Aminoacyl-tRNA synthetases in Oceanisphaera profunda SM1222

Genome GCF_002157895.1 (Gammaproteobacteria); 18 of 26 orthologous groups present.

- AsnS, Aspartyl/asparaginyl-tRNA synthetase (COG0017; EC 6.1.1.22): CBP31_RS14205 (WP_087038316.1, 466 aa)
  tRNA(Asn) + L-asparagine + ATP = L-asparaginyl-tRNA(Asn) + AMP + diphosphate + H(+)
- ArgS, Arginyl-tRNA synthetase (COG0018; EC 6.1.1.19): CBP31_RS06475 (WP_087035605.1, 585 aa)
  tRNA(Arg) + L-arginine + ATP = L-arginyl-tRNA(Arg) + AMP + diphosphate
- AspS, Aspartyl-tRNA synthetase (COG0173; EC 6.1.1.12): CBP31_RS02920 (WP_087034791.1, 606 aa)
  tRNA(Asp) + L-aspartate + ATP = L-aspartyl-tRNA(Asp) + AMP + diphosphate
- CysS, Cysteinyl-tRNA synthetase (COG0215; EC 6.1.1.16): CBP31_RS02390 (WP_087034707.1, 459 aa)
  tRNA(Cys) + L-cysteine + ATP = L-cysteinyl-tRNA(Cys) + AMP + diphosphate
- GlyS, Glycyl-tRNA synthetase beta subunit (COG0751; EC 6.1.1.14): CBP31_RS07155 (WP_087035845.1, 694 aa)
  tRNA(Gly) + glycine + ATP = glycyl-tRNA(Gly) + AMP + diphosphate
- GlyQ, Glycyl-tRNA synthetase alpha subunit (COG0752; EC 6.1.1.14): CBP31_RS07150 (WP_087035843.1, 303 aa)
  tRNA(Gly) + glycine + ATP = glycyl-tRNA(Gly) + AMP + diphosphate
- HisS, Histidyl-tRNA synthetase (COG0124; EC 6.1.1.21): CBP31_RS03780 (WP_087038600.1, 424 aa)
  tRNA(His) + L-histidine + ATP = L-histidyl-tRNA(His) + AMP + diphosphate + H(+)
- IleS, Isoleucyl-tRNA synthetase (COG0060; EC 6.1.1.5): CBP31_RS10335 (WP_087037009.1, 939 aa)
  tRNA(Ile) + L-isoleucine + ATP = L-isoleucyl-tRNA(Ile) + AMP + diphosphate
- LeuS, Leucyl-tRNA synthetase (COG0495; EC 6.1.1.4): CBP31_RS12185 (WP_087037665.1, 864 aa)
  tRNA(Leu) + L-leucine + ATP = L-leucyl-tRNA(Leu) + AMP + diphosphate
- LysU, Lysyl-tRNA synthetase (class II) (COG1190; EC 6.1.1.6): CBP31_RS04885 (WP_161492506.1, 495 aa)
  tRNA(Lys) + L-lysine + ATP = L-lysyl-tRNA(Lys) + AMP + diphosphate
- MetG, Methionyl-tRNA synthetase (COG0143; EC 6.1.1.10): CBP31_RS15000 (WP_087038455.1, 681 aa)
  tRNA(Met) + L-methionine + ATP = L-methionyl-tRNA(Met) + AMP + diphosphate
- PheS, Phenylalanyl-tRNA synthetase alpha subunit (COG0016; EC 6.1.1.20): CBP31_RS00145 (WP_087034320.1, 327 aa)
  tRNA(Phe) + L-phenylalanine + ATP = L-phenylalanyl-tRNA(Phe) + AMP + diphosphate + H(+)
- PheT, Phenylalanyl-tRNA synthetase beta subunit (COG0072; EC 6.1.1.20): CBP31_RS00140 (WP_087034319.1, 795 aa)
  tRNA(Phe) + L-phenylalanine + ATP = L-phenylalanyl-tRNA(Phe) + AMP + diphosphate + H(+)
- ProS, Prolyl-tRNA synthetase (COG0442; EC 6.1.1.15): CBP31_RS12375 (WP_087037727.1, 572 aa)
  tRNA(Pro) + L-proline + ATP = L-prolyl-tRNA(Pro) + AMP + diphosphate
- SerS, Seryl-tRNA synthetase (COG0172; EC 6.1.1.11): CBP31_RS13460 (WP_087038137.1, 432 aa)
  (1) tRNA(Ser) + L-serine + ATP = L-seryl-tRNA(Ser) + AMP + diphosphate + H(+). (2) tRNA(Sec) + L-serine + ATP = L-seryl-tRNA(Sec) + AMP + diphosphate + H(+)
- TrpS, Tryptophanyl-tRNA synthetase (COG0180; EC 6.1.1.2): CBP31_RS04360 (WP_087035043.1, 343 aa)
  tRNA(Trp) + L-tryptophan + ATP = L-tryptophyl-tRNA(Trp) + AMP + diphosphate + H(+)
- TyrS, Tyrosyl-tRNA synthetase (COG0162; EC 6.1.1.1): CBP31_RS03680 (WP_227875126.1, 441 aa), CBP31_RS05755 (WP_087035360.1, 398 aa)
  tRNA(Tyr) + L-tyrosine + ATP = L-tyrosyl-tRNA(Tyr) + AMP + diphosphate + H(+)
- ValS, Valyl-tRNA synthetase (COG0525; EC 6.1.1.9): CBP31_RS09915 (WP_087036855.1, 954 aa)
  tRNA(Val) + L-valine + ATP = L-valyl-tRNA(Val) + AMP + diphosphate
Not found in this genome: AlaS (COG0013), GatA (COG0154), GatB (COG0064), GatC (COG0721), GRS1 (COG0423), LysS (COG1384), SepRS (COG2024), ThrS (COG0441)
